Clusters of the STRING functional association network
Organism: Manihot esculenta
Each line gives the genes, then the name.

MANES_S075600, MANES_S037700, A0A251KVY4, A0A2C9UBZ2, A0A2C9UVX2, A0A2C9UXW9, A0A2C9UY82, A0A2C9V3V2, A0A2C9VCP7, A0A2C9VSU7, A0A2C9VW15, A0A2C9VWP7, A0A2C9W1A6, MLO-13, A0A2C9W9Z4, A0A2C9WGD2 -> Mostly uncharacterized, incl. Protein of unknown function DUF1005, and Endosulphine
A0A251KVY4, A0A2C9UXW9, A0A2C9VCP7, A0A2C9VW15, A0A2C9VWP7 -> Protein of unknown function DUF1005, and Wound healing
MANES_S037700, A0A2C9UBZ2, A0A2C9UY82, A0A2C9VSU7, A0A2C9W1A6, A0A2C9W9Z4 -> Mixed, incl. Endosulphine, and Senescence regulator S40
A0A2C9UWY6, MLO-5, MLO-9, A0A2C9VVY3, A0A2C9WHK9 -> Mlo family, and Triacylglycerol lipase OBL1-like
MANES_S111000, A0A251JMJ7, A0A251KBX5, A0A251KLY0, A0A251KN21, A0A2C9U144, A0A2C9U2B7, A0A2C9U2D8, A0A2C9U6M0, A0A2C9UGC9, A0A2C9UGU7, A0A2C9ULE4, A0A2C9UP93, A0A2C9UPL0, A0A2C9V164, A0A2C9V3S0, A0A2C9VJM9, A0A2C9VM24, A0A2C9VRH4, A0A2C9VZJ6, A0A2C9W2Z4, A0A2C9W6V4, A0A2C9W767, A0A2C9W9G6, A0A2C9W9R6, A0A2C9WBP8, A0A2C9WD96, A0A2C9WEB4, A0A2C9WI17, A0A2C9WJX5 -> Mostly uncharacterized, incl. ATPase inhibitor activity, and Plant specific mitochondrial import receptor subunit TOM20
A0A251KBX5, A0A251KLY0, A0A251KN21, A0A2C9U144, A0A2C9U2B7, A0A2C9U2D8, A0A2C9U6M0, A0A2C9UGC9, A0A2C9UGU7, A0A2C9ULE4, A0A2C9UPL0, A0A2C9V164, A0A2C9VRH4, A0A2C9W2Z4, A0A2C9W767, A0A2C9W9G6, A0A2C9W9R6, A0A2C9WBP8, A0A2C9WD96, A0A2C9WEB4, A0A2C9WI17, A0A2C9WJX5 -> Mostly uncharacterized, incl. Plant specific mitochondrial import receptor subunit TOM20, and snRNA transcription
A0A251KLY0, A0A251KN21, A0A2C9U144, A0A2C9U2B7, A0A2C9U2D8, A0A2C9U6M0, A0A2C9UGC9, A0A2C9UGU7, A0A2C9ULE4, A0A2C9V164, A0A2C9W2Z4, A0A2C9W9G6, A0A2C9W9R6, A0A2C9WBP8, A0A2C9WD96, A0A2C9WI17, A0A2C9WJX5 -> Mostly uncharacterized, incl. Plant specific mitochondrial import receptor subunit TOM20, and snRNA transcription
A0A2C9U144, A0A2C9U2D8, A0A2C9U6M0, A0A2C9W9G6, A0A2C9WBP8, A0A2C9WD96 -> Mostly uncharacterized, incl. Zinc finger, C3HC4 type (RING finger)
A0A251KLY0, A0A251KN21, A0A2C9V164, A0A2C9W2Z4, A0A2C9W9R6, A0A2C9WI17 -> Mixed, incl. Plant specific mitochondrial import receptor subunit TOM20, and snRNA transcription
MANES_S111000, A0A251JMJ7, A0A2C9UP93, A0A2C9V3S0, A0A2C9VJM9 -> ATPase inhibitor activity, and Heavy metal-associated isoprenylated plant protein 16/46
A0A0M3R866, MANES_S062900, MANES_S017200, MANES_S015700, A0A251JVQ4, A0A251JYF9, A0A251K4D1, A0A251L6D7, A0A2C9U4R2, A0A2C9U569, A0A2C9U7Y1, A0A2C9U8A4, A0A2C9U9X5, A0A2C9UA96, A0A2C9UCF4, A0A2C9UFN8, A0A2C9UGF1, A0A2C9UH98, A0A2C9UHQ8, A0A2C9UI47, A0A2C9UIK1, A0A2C9UJ98, A0A2C9UPV5, A0A2C9URP5, A0A2C9UT00, A0A2C9UT92, A0A2C9UW57, A0A2C9UY81, A0A2C9V0K6, A0A2C9V1P6, A0A2C9V232, A0A2C9V286, A0A2C9V872, A0A2C9V9J6, A0A2C9VBV5, A0A2C9VDR7, A0A2C9VF42, A0A2C9VJU5, A0A2C9VN40, A0A2C9VRK6, A0A2C9VTF1, A0A2C9VU78, A0A2C9VWZ1, A0A2C9VXB7, A0A2C9W0E7, A0A2C9W3F5, A0A2C9W4J0, A0A2C9W727, A0A2C9WAQ0, A0A2C9WB05, A0A2C9WBJ3, A0A2C9WBW2, A0A2C9WCJ4, A0A2C9WDB0, A0A2C9WGY5, A0A2C9WHF6, A0A2C9WMJ2, A0A2C9WP15, A0A2C9WQI0 -> Mostly uncharacterized, incl. B3 domain-containing transcription factor LEC2-like, and Myosin-binding protein
A0A0M3R866, MANES_S062900, MANES_S017200, MANES_S015700, A0A251JVQ4, A0A251JYF9, A0A251K4D1, A0A251L6D7, A0A2C9U4R2, A0A2C9U7Y1, A0A2C9U8A4, A0A2C9U9X5, A0A2C9UA96, A0A2C9UCF4, A0A2C9UFN8, A0A2C9UGF1, A0A2C9UH98, A0A2C9UHQ8, A0A2C9UI47, A0A2C9UIK1, A0A2C9UJ98, A0A2C9URP5, A0A2C9UT00, A0A2C9UW57, A0A2C9UY81, A0A2C9V0K6, A0A2C9V1P6, A0A2C9V9J6, A0A2C9VBV5, A0A2C9VDR7, A0A2C9VJU5, A0A2C9VRK6, A0A2C9VTF1, A0A2C9VU78, A0A2C9VWZ1, A0A2C9VXB7, A0A2C9W0E7, A0A2C9W3F5, A0A2C9W4J0, A0A2C9W727, A0A2C9WAQ0, A0A2C9WB05, A0A2C9WBW2, A0A2C9WCJ4, A0A2C9WDB0, A0A2C9WGY5, A0A2C9WHF6, A0A2C9WMJ2, A0A2C9WP15, A0A2C9WQI0 -> Mostly uncharacterized, incl. Myosin-binding protein, and Protein POLAR-like
MANES_S062900, MANES_S017200, MANES_S015700, A0A251JVQ4, A0A251JYF9, A0A251K4D1, A0A251L6D7, A0A2C9U8A4, A0A2C9UCF4, A0A2C9UH98, A0A2C9UIK1, A0A2C9UJ98, A0A2C9URP5, A0A2C9UW57, A0A2C9UY81, A0A2C9V0K6, A0A2C9V1P6, A0A2C9VDR7, A0A2C9VJU5, A0A2C9VRK6, A0A2C9W0E7, A0A2C9W3F5, A0A2C9W727, A0A2C9WB05, A0A2C9WBW2, A0A2C9WDB0, A0A2C9WHF6 -> Mostly uncharacterized, incl. Myosin-binding protein, and Protein POLAR-like
MANES_S062900, MANES_S015700, A0A251JVQ4, A0A251JYF9, A0A251L6D7, A0A2C9U8A4, A0A2C9UCF4, A0A2C9UH98, A0A2C9UIK1, A0A2C9UJ98, A0A2C9UW57, A0A2C9V1P6, A0A2C9VDR7, A0A2C9VJU5, A0A2C9VRK6, A0A2C9W0E7, A0A2C9W3F5, A0A2C9W727, A0A2C9WB05, A0A2C9WBW2, A0A2C9WDB0, A0A2C9WHF6 -> Mostly uncharacterized, incl. Myosin-binding protein, and Protein POLAR-like
MANES_S062900, A0A251JYF9, A0A251L6D7, A0A2C9UCF4, A0A2C9UH98, A0A2C9UJ98, A0A2C9UW57, A0A2C9V1P6, A0A2C9VDR7, A0A2C9VRK6, A0A2C9W0E7, A0A2C9W3F5, A0A2C9W727, A0A2C9WB05, A0A2C9WBW2 -> Mixed, incl. Myosin-binding protein, and Protein POLAR-like
A0A251L6D7, A0A2C9UJ98, A0A2C9V1P6, A0A2C9VDR7, A0A2C9WB05, A0A2C9WBW2 -> Mixed, incl. Response to L-ascorbic acid, and Myosin-binding protein
A0A251JYF9, A0A2C9UCF4, A0A2C9UH98, A0A2C9UW57, A0A2C9W3F5 -> Mixed, incl. FCERI mediated MAPK activation, and B3 domain-containing transcription factor LEC2-like
MANES_S015700, A0A251JVQ4, A0A2C9U8A4, A0A2C9VJU5, A0A2C9WHF6 -> Mixed, incl. Domain of unknown function DUF668, and Regulation of secondary cell wall biogenesis
MANES_S017200, A0A251K4D1, A0A2C9URP5, A0A2C9UY81, A0A2C9V0K6 -> Mixed, incl. Protein DYAD/AMEIOTIC 1, and B3 domain-containing transcription factor LEC2-like
A0A0M3R866, A0A2C9U4R2, A0A2C9U7Y1, A0A2C9UA96, A0A2C9UFN8, A0A2C9UGF1, A0A2C9UI47, A0A2C9UT00, A0A2C9V9J6, A0A2C9VTF1, A0A2C9VU78, A0A2C9VWZ1, A0A2C9VXB7, A0A2C9W4J0, A0A2C9WCJ4, A0A2C9WGY5, A0A2C9WMJ2, A0A2C9WP15, A0A2C9WQI0 -> Mixed, incl. Positive regulation of cell wall organization or biogenesis, and Late embryogenesis abundant protein
A0A0M3R866, A0A2C9U4R2, A0A2C9UI47, A0A2C9UT00, A0A2C9V9J6, A0A2C9VTF1, A0A2C9VXB7, A0A2C9W4J0, A0A2C9WCJ4, A0A2C9WGY5, A0A2C9WMJ2, A0A2C9WP15, A0A2C9WQI0 -> Mostly uncharacterized, incl. Positive regulation of cell wall organization or biogenesis, and Zinc finger, C3HC4 type (RING finger)
A0A2C9U4R2, A0A2C9VTF1, A0A2C9VXB7, A0A2C9W4J0, A0A2C9WMJ2, A0A2C9WP15 -> Mixed, incl. Regulation of shoot apical meristem development, and Ovate protein family
A0A2C9U7Y1, A0A2C9UA96, A0A2C9UFN8, A0A2C9VU78, A0A2C9VWZ1 -> Mixed, incl. QWRF family, and Zinc finger protein 3-like
A0A2C9U569, A0A2C9UPV5, A0A2C9UT92, A0A2C9V232, A0A2C9V286, A0A2C9V872, A0A2C9VN40 -> Mixed, incl. Regulation of seed dormancy process, and Small hydrophilic plant seed protein
A0A2C9U1B6, A0A2C9U8K1, A0A2C9UCY8, A0A2C9UGD7, A0A2C9UHZ0, A0A2C9UTM1, A0A2C9UV32, A0A2C9UWB5, A0A2C9UXW0, A0A2C9UY68, A0A2C9VH72, A0A2C9VM82, A0A2C9VR28, A0A2C9VVQ8, A0A2C9VWK7, A0A2C9W9F8, A0A2C9WDX8, A0A2C9WEA0 -> Mixed, incl. Sesquiterpene synthase activity, and DNA demethylase activity
A0A2C9U8K1, A0A2C9UCY8, A0A2C9UGD7, A0A2C9UV32, A0A2C9UXW0, A0A2C9UY68, A0A2C9VM82, A0A2C9VVQ8, A0A2C9VWK7, A0A2C9WDX8, A0A2C9WEA0 -> Mixed, incl. Sesquiterpene synthase activity, and DNA demethylase activity
A0A2C9UGD7, A0A2C9UXW0, A0A2C9UY68, A0A2C9VM82, A0A2C9VWK7, A0A2C9WDX8 -> Sesquiterpene synthase activity, and DNA demethylase activity
A0A2C9U7A4, A0A2C9UAA0, A0A2C9UEF0, A0A2C9V5T4, A0A2C9VND6, A0A2C9VPS7 -> Mixed, incl. Chloroplast import apparatus Tic20-like, and Histidine phosphatase superfamily (branch 1)
A0A251INW9, A0A251IP50, A0A251JNP8, A0A251K0W9, A0A251K5J9, A0A251KC39, A0A251KFK7, A0A251KQB0, A0A251KTX6, A0A251L1V5, A0A251LC06, A0A251LKT9, A0A251M3W7, A0A2C9TZC8, A0A2C9U053, A0A2C9U2K4, A0A2C9U4V2, A0A2C9U786, A0A2C9U7W2, A0A2C9UCN2, A0A2C9UGR7, A0A2C9UJN5, A0A2C9ULJ3, A0A2C9UMJ9, A0A2C9UN23, A0A2C9UQ92, A0A2C9US51, A0A2C9UWX4, A0A2C9UYX4, A0A2C9UYZ8, A0A2C9V475, A0A2C9V831, A0A2C9V8D4, A0A2C9VD89, A0A2C9VEX1, A0A2C9VGF6, A0A2C9VGM1, A0A2C9VLX0, A0A2C9VMT3, A0A2C9VNB2, A0A2C9VNZ9, A0A2C9VPZ7, A0A2C9VQG0, A0A2C9VTT5, A0A2C9VUN6, A0A2C9VWD5, A0A2C9VXL4, A0A2C9W415, A0A2C9W894, A0A2C9WCQ1, A0A2C9WDS3, A0A2C9WGS7, A0A2C9WLK4, A0A2C9WMQ0, A0A2C9WMR3, A0A2C9WPV1, A0A2C9WQN9 -> U2 snRNP, and Spliceosomal snRNP complex
A0A2C9UKD0, A0A2C9UWX7, A0A2C9V4I9, A0A2C9VIP8, A0A2C9VNP7 -> Uncharacterised conserved protein UCP031279, and Carboxylesterase family
MANES_S092900, MANES_S075100, MANES_S036700, A0A251IQW5, A0A251KD88, A0A251KWI5, A0A2C9U1W1, A0A2C9U5G3, A0A2C9U5I8, A0A2C9U7Q9, A0A2C9U869, A0A2C9U8Y9, A0A2C9UBW7, A0A2C9UDV6, A0A2C9UFM2, A0A2C9UFW8, A0A2C9UFX9, A0A2C9UI67, A0A2C9UMF2, A0A2C9UQK0, A0A2C9UQY9, A0A2C9URT5, A0A2C9UT53, A0A2C9V137, A0A2C9V1C5, A0A2C9V266, A0A2C9V476, A0A2C9V496, A0A2C9V5Y3, A0A2C9V6J3, A0A2C9V721, A0A2C9V725, A0A2C9V779, A0A2C9V798, A0A2C9V7B7, A0A2C9V810, A0A2C9VCB9, A0A2C9VIR5, A0A2C9VJW9, A0A2C9VPD2, A0A2C9VRP7, A0A2C9W5P4, A0A2C9W6L3, A0A2C9WA16, A0A2C9WJ45, A0A2C9WLH6, A0A2C9WLX6, A0A2C9WPY4 -> Mixed, incl. Rx, N-terminal, and S-locus receptor kinase, C-terminal
A0A251IQW5, A0A251KWI5, A0A2C9U5I8, A0A2C9U7Q9, A0A2C9U869, A0A2C9U8Y9, A0A2C9UDV6, A0A2C9UFM2, A0A2C9UFX9, A0A2C9UI67, A0A2C9UQY9, A0A2C9URT5, A0A2C9UT53, A0A2C9V1C5, A0A2C9V496, A0A2C9V6J3, A0A2C9V7B7, A0A2C9VCB9, A0A2C9VIR5, A0A2C9VPD2, A0A2C9VRP7, A0A2C9W5P4, A0A2C9W6L3, A0A2C9WJ45, A0A2C9WLX6, A0A2C9WPY4 -> Mixed, incl. S-locus receptor kinase, C-terminal, and Chloroplast RNA modification
A0A251IQW5, A0A2C9U5I8, A0A2C9U8Y9, A0A2C9UDV6, A0A2C9UFM2, A0A2C9UFX9, A0A2C9URT5, A0A2C9UT53, A0A2C9V1C5, A0A2C9V6J3, A0A2C9VCB9, A0A2C9VIR5, A0A2C9VPD2, A0A2C9VRP7, A0A2C9W6L3, A0A2C9WLX6, A0A2C9WPY4 -> Mixed, incl. S-locus, receptor kinase, and S-locus receptor kinase, C-terminal
A0A251IQW5, A0A2C9U5I8, A0A2C9U8Y9, A0A2C9UFM2, A0A2C9UT53, A0A2C9V1C5, A0A2C9V6J3, A0A2C9VCB9, A0A2C9VPD2, A0A2C9WPY4 -> Mixed, incl. S-locus, receptor kinase, and Protein SOSEKI
A0A251IQW5, A0A2C9UFM2, A0A2C9V6J3, A0A2C9VCB9, A0A2C9WPY4 -> Mixed, incl. Protein SOSEKI, and Hydroxycinnamoyltransferase activity
A0A251JNP8, A0A251K0W9, A0A251K5J9, A0A251KC39, A0A251KFK7, A0A251KQB0, A0A251KTX6, A0A251L1V5, A0A251LC06, A0A251M3W7, A0A2C9TZC8, A0A2C9U2K4, A0A2C9U4V2, A0A2C9U786, A0A2C9U7W2, A0A2C9UCN2, A0A2C9UGR7, A0A2C9UN23, A0A2C9UYZ8, A0A2C9V475, A0A2C9V831, A0A2C9V8D4, A0A2C9VD89, A0A2C9VEX1, A0A2C9VGF6, A0A2C9VMT3, A0A2C9VNB2, A0A2C9VNZ9, A0A2C9VPZ7, A0A2C9VTT5, A0A2C9VWD5, A0A2C9VXL4, A0A2C9WCQ1, A0A2C9WDS3, A0A2C9WLK4, A0A2C9WMQ0, A0A2C9WMR3, A0A2C9WPV1, A0A2C9WQN9 -> U2 snRNP, and Matrin/U1-C, C2H2-type zinc finger
A0A251KWI5, A0A2C9V496, A0A2C9V7B7, A0A2C9W5P4, A0A2C9WJ45 -> Mixed, incl. Pentatricopeptide repeat-containing protein At1g15510-like, and Chloroplast RNA modification
A0A251JNP8, A0A251K0W9, A0A251K5J9, A0A251KC39, A0A251KQB0, A0A251KTX6, A0A251L1V5, A0A251LC06, A0A251M3W7, A0A2C9TZC8, A0A2C9U2K4, A0A2C9U4V2, A0A2C9U786, A0A2C9U7W2, A0A2C9UCN2, A0A2C9UGR7, A0A2C9UN23, A0A2C9UYZ8, A0A2C9V475, A0A2C9V831, A0A2C9V8D4, A0A2C9VMT3, A0A2C9VNB2, A0A2C9VNZ9, A0A2C9VPZ7, A0A2C9VTT5, A0A2C9VWD5, A0A2C9VXL4, A0A2C9WCQ1, A0A2C9WLK4, A0A2C9WMQ0, A0A2C9WMR3, A0A2C9WQN9 -> U2 snRNP, and Matrin/U1-C, C2H2-type zinc finger
A0A251K0W9, A0A251M3W7, A0A2C9TZC8, A0A2C9U2K4, A0A2C9U4V2, A0A2C9UCN2, A0A2C9UGR7, A0A2C9UN23, A0A2C9V475, A0A2C9V831, A0A2C9VNZ9, A0A2C9VPZ7, A0A2C9VTT5, A0A2C9WCQ1, A0A2C9WLK4, A0A2C9WMQ0, A0A2C9WMR3, A0A2C9WQN9 -> U2 snRNP, and pre-mRNA 5-splice site binding
MANES_S092900, MANES_S075100, A0A2C9U1W1, A0A2C9U5G3, A0A2C9UBW7, A0A2C9UFW8, A0A2C9UMF2, A0A2C9UQK0, A0A2C9V137, A0A2C9V5Y3, A0A2C9V721, A0A2C9V725, A0A2C9V779, A0A2C9V798, A0A2C9V810, A0A2C9VJW9, A0A2C9WA16, A0A2C9WLH6 -> Rx, N-terminal, and Chalcone isomerase activity
